# Arginine and proline metabolism - Candidatus Bipolaricaulis anaerobius
KEGG pathway bana00330
Organism: Candidatus Bipolaricaulis anaerobius (Prokaryotes > Bacteria > Bacteria incertae sedis > Bipolaricaulis)
Projected from a reference pathway through KEGG orthologs, so not all of it need apply to this organism.
Class: Metabolism > Amino acid metabolism

[Polyamine biosynthesis, arginine => agmatine => putrescine => spermidine (module M00133, complete in this genome)]
1) L-Arginine => Agmatine. L-Arginine <=> Agmatine + CO2 (R00566, EC 4.1.1.19). Catalysed by arginine decarboxylase: BARAN1_0481.
2) Agmatine => Putrescine. Agmatine + H2O <=> Putrescine + Urea (R01157, EC 3.5.3.11). Catalysed by agmatinase: speB (BARAN1_0485).
3) New starting compound: S-Adenosyl-L-methionine => S-Adenosylmethioninamine. S-Adenosyl-L-methionine + H+ <=> S-Adenosylmethioninamine + CO2 (R00178, EC 4.1.1.50). Catalysed by S-adenosylmethionine decarboxylase: speH (BARAN1_0483).
4) S-Adenosylmethioninamine + Putrescine => Spermidine. S-Adenosylmethioninamine + Putrescine <=> 5'-Methylthioadenosine + Spermidine (R01920, EC 2.5.1.16). Catalysed by spermidine synthase: speE (BARAN1_0484).

[Further reactions]
- Creatinine <=> Creatine. Creatinine + H2O <=> Creatine (R01884, EC 3.5.2.10). Catalysed by creatinine amidohydrolase: BARAN1_0350.
- N-Methylhydantoin <=> N-Carbamoylsarcosine. ATP + N-Methylhydantoin + 2 H2O <=> ADP + Orthophosphate + N-Carbamoylsarcosine (R03187, EC 3.5.2.14). Catalysed by N-methylhydantoinase A: oplA (BARAN1_1092); N-methylhydantoinase B: oplaH (BARAN1_1091).
- L-erythro-4-Hydroxyglutamate => (4R)-4-Hydroxy-2-oxoglutarate. L-erythro-4-Hydroxyglutamate + 2-Oxoglutarate <=> (4R)-4-Hydroxy-2-oxoglutarate + L-Glutamate (R05052, EC 2.6.1.1). Catalysed by aspartate aminotransferase: BARAN1_0139.

[Modules complete in this genome]
- Polyamine biosynthesis, arginine => agmatine => putrescine => spermidine (M00133)
